Pathway: Pentose phosphate pathway - Pseudodesulfovibrio piezophilus
KEGG pathway dpi00030
Organism: Pseudodesulfovibrio piezophilus (Prokaryotes > Bacteria > Thermodesulfobacteriota > Pseudodesulfovibrio)
Genes are placed on KEGG's reference pathway by orthology. The organism may not use every step.
Class: Metabolism > Carbohydrate metabolism

Pentose phosphate pathway (Pentose phosphate cycle) (module M00004, complete in this genome):
Step 1: beta-D-Glucose 6-phosphate => D-Glucono-1,5-lactone 6-phosphate. beta-D-Glucose 6-phosphate + NADP+ <=> D-Glucono-1,5-lactone 6-phosphate + NADPH + H+ (R02736, EC 1.1.1.363, 1.1.1.49). Catalysed by glucose-6-phosphate 1-dehydrogenase: zwf (BN4_11755). Alternatively: beta-D-Glucose 6-phosphate + NAD+ <=> D-Glucono-1,5-lactone 6-phosphate + NADH + H+ (R10907, EC 1.1.1.363). Catalysed by glucose-6-phosphate 1-dehydrogenase: zwf.
Step 2: D-Glucono-1,5-lactone 6-phosphate => 6-Phospho-D-gluconate. D-Glucono-1,5-lactone 6-phosphate + H2O <=> 6-Phospho-D-gluconate (R02035, EC 3.1.1.31). Catalysed by 6-phosphogluconolactonase: BN4_11756.
Step 3: 6-Phospho-D-gluconate => D-Ribulose 5-phosphate. 6-Phospho-D-gluconate + NADP+ <=> D-Ribulose 5-phosphate + CO2 + NADPH + H+ (R01528, EC 1.1.1.44). Catalysed by 6-phosphogluconate dehydrogenase: yqeC (BN4_11754). Alternatively: 6-Phospho-D-gluconate + NAD+ <=> D-Ribulose 5-phosphate + CO2 + NADH + H+ (R10221, EC 1.1.1.343). Catalysed by 6-phosphogluconate dehydrogenase: yqeC.
Step 4: D-Ribulose 5-phosphate <=> D-Xylulose 5-phosphate (R01529, EC 5.1.3.1). Catalysed by ribulose-phosphate 3-epimerase: rpe (BN4_20512).
Step 5: From the product of step 3: D-Ribulose 5-phosphate <=> D-Ribose 5-phosphate. D-Ribose 5-phosphate <=> D-Ribulose 5-phosphate (R01056, EC 5.3.1.6). Catalysed by ribose 5-phosphate isomerase B: rpiB (BN4_12510).
Step 6: D-Ribose 5-phosphate + D-Xylulose 5-phosphate <=> Sedoheptulose 7-phosphate + D-Glyceraldehyde 3-phosphate. Sedoheptulose 7-phosphate + D-Glyceraldehyde 3-phosphate <=> D-Ribose 5-phosphate + D-Xylulose 5-phosphate (R01641, EC 2.2.1.1). Catalysed by transketolase: tkt (BN4_12509).
Step 7: Sedoheptulose 7-phosphate + D-Glyceraldehyde 3-phosphate <=> D-Erythrose 4-phosphate + D-Fructose 6-phosphate (R08575, EC 2.2.1.2). Catalysed by transaldolase: tal (BN4_11709).
Step 8: D-Erythrose 4-phosphate + D-Xylulose 5-phosphate <=> D-Fructose 6-phosphate + D-Glyceraldehyde 3-phosphate. D-Fructose 6-phosphate + D-Glyceraldehyde 3-phosphate <=> D-Erythrose 4-phosphate + D-Xylulose 5-phosphate (R01067, EC 2.2.1.1). Catalysed by transketolase: tkt.
Step 9: D-Fructose 6-phosphate <=> alpha-D-Glucose 6-phosphate. alpha-D-Glucose 6-phosphate <=> D-Fructose 6-phosphate (R13199, EC 5.3.1.9). Catalysed by glucose-6-phosphate isomerase: BN4_11922.
Step 10: alpha-D-Glucose 6-phosphate <=> beta-D-Glucose 6-phosphate (R02739, EC 5.3.1.9). Catalysed by glucose-6-phosphate isomerase: BN4_11922.

Formaldehyde assimilation, ribulose monophosphate pathway (module M00345, partly present):
Step 1: D-Ribulose 5-phosphate + Formaldehyde <=> D-arabino-Hex-3-ulose 6-phosphate. Reaction R05338. No gene is listed for this step.
Step 2: D-arabino-Hex-3-ulose 6-phosphate <=> D-Fructose 6-phosphate. Reaction R05339. No gene is listed for this step.
Step 3: D-Fructose 6-phosphate => D-Fructose 1,6-bisphosphate. ATP + D-Fructose 6-phosphate <=> ADP + D-Fructose 1,6-bisphosphate (R00756, EC 2.7.1.11). Catalysed by 6-phosphofructokinase 1: PFK (BN4_11887), PFK (BN4_12219).
Step 4: D-Fructose 1,6-bisphosphate <=> D-Glyceraldehyde 3-phosphate. D-Fructose 1,6-bisphosphate <=> Glycerone phosphate + D-Glyceraldehyde 3-phosphate (R01068, EC 4.1.2.13). Catalysed by fructose-bisphosphate aldolase, class II: BN4_12742; fructose-bisphosphate aldolase, class I: BN4_12355; fructose-bisphosphate aldolase / 2-amino-3,7-dideoxy-D-threo-hept-6-ulosonate synthase: BN4_10049, BN4_11436.

Further reactions:
D-Ribose 5-phosphate <=> 5-Phospho-alpha-D-ribose 1-diphosphate. ATP + D-Ribose 5-phosphate <=> AMP + 5-Phospho-alpha-D-ribose 1-diphosphate (R01049, EC 2.7.6.1). Catalysed by ribose-phosphate pyrophosphokinase: prs (BN4_11077).
D-Glyceraldehyde => D-Glycerate. D-Glyceraldehyde + H2O + Oxidized ferredoxin <=> D-Glycerate + H+ + Reduced ferredoxin (R08571, EC 1.2.7.5). Catalysed by aldehyde:ferredoxin oxidoreductase: BN4_10136, BN4_11866, BN4_12047, BN4_20263.
D-Fructose 1,6-bisphosphate => D-Fructose 6-phosphate. D-Fructose 1,6-bisphosphate + H2O <=> D-Fructose 6-phosphate + Orthophosphate (R00762, EC 3.1.3.11). Catalysed by fructose-1,6-bisphosphatase II: yggF (BN4_12508); fructose-1,6-bisphosphatase I: fbp (BN4_10317).
alpha-D-Glucose 6-phosphate <=> beta-D-Fructose 6-phosphate (R02740, EC 5.3.1.9). Catalysed by glucose-6-phosphate isomerase: BN4_11922.
D-Glycerate => 2-Phospho-D-glycerate. D-Glycerate + ATP <=> 2-Phospho-D-glycerate + ADP (R08572, EC 2.7.1.165). Catalysed by glycerate 2-kinase: Glyctk (BN4_10930).
alpha-D-Ribose 1-phosphate <=> D-Ribose 5-phosphate (R01057, EC 5.4.2.2). Catalysed by phosphoglucomutase: celB (BN4_11013); phosphomannomutase / phosphoglucomutase: algC (BN4_12456).
2-Deoxy-D-ribose 5-phosphate <=> D-Glyceraldehyde 3-phosphate. 2-Deoxy-D-ribose 5-phosphate <=> D-Glyceraldehyde 3-phosphate + Acetaldehyde (R01066, EC 4.1.2.4). Catalysed by deoxyribose-phosphate aldolase: BN4_10607.
D-Ribose 1,5-bisphosphate => 5-Phospho-alpha-D-ribose 1-diphosphate. D-Ribose 1,5-bisphosphate + ATP <=> 5-Phospho-alpha-D-ribose 1-diphosphate + ADP (R06836, EC 2.7.4.23). Catalysed by ribose 1,5-bisphosphokinase: phnN (BN4_10668).

Modules complete in this genome:
Pentose phosphate pathway (Pentose phosphate cycle) (M00004)
PRPP biosynthesis, ribose-5P => PRPP (M00005)
Pentose phosphate pathway, oxidative phase, glucose-6P => ribulose-5P (M00006)
Pentose phosphate pathway, non-oxidative phase, fructose-6P => ribose-5P (M00007)
